One subsystem of EMBL GEMs Desulfobulbus mediterraneus DSM 13871, a genome-scale metabolic model of Desulfobulbus mediterraneus DSM 13871: 22 reactions and 24 genes.
The model file names no subsystems; reactions are grouped by the subsystem or pathway that their identifiers have in BiGG, VMH, KEGG or MetaCyc, so a group may be only a fragment of its pathway.

1. Adenylosuccinate synthase, EC 6.3.4.4
   L-Aspartate + GTP + IMP => N6-(1,2-Dicarboxyethyl)-AMP + GDP + 2 H+ + Phosphate  (cytosol)
   Genes: WP_028583273.1

2. Adenylsuccinate lyase, EC 4.3.2.2
   N6-(1,2-Dicarboxyethyl)-AMP <=> AMP + Fumarate  (cytosol)
   Genes: WP_028584510.1

3. Adenylosuccinate lyase, EC 4.3.2.2
   (S)-2-[5-Amino-1-(5-phospho-D-ribosyl)imidazole-4-carboxamido]succinate <=> 5-Amino-1-(5-Phospho-D-ribosyl)imidazole-4-carboxamide + Fumarate  (cytosol)
   Genes: WP_028584510.1

4. Phosphoribosylaminoimidazolecarboxamide formyltransferase, EC 2.1.2.3
   10-Formyltetrahydrofolate + 5-Amino-1-(5-Phospho-D-ribosyl)imidazole-4-carboxamide <=> 5-Formamido-1-(5-phospho-D-ribosyl)imidazole-4-carboxamide + 5,6,7,8-Tetrahydrofolate  (cytosol)
   Genes: WP_028583075.1 or WP_028583368.1

5. IMP cyclohydrolase, EC 3.5.4.10
   H2O + IMP <=> 5-Formamido-1-(5-phospho-D-ribosyl)imidazole-4-carboxamide  (cytosol)
   Genes: WP_028583075.1 or WP_028583368.1

6. Phosphoribosylglycinamide formyltransferase, EC 2.1.2.2
   10-Formyltetrahydrofolate + N1-(5-Phospho-D-ribosyl)glycinamide <=> N2-Formyl-N1-(5-phospho-D-ribosyl)glycinamide + H+ + 5,6,7,8-Tetrahydrofolate  (cytosol)
   Genes: WP_028583074.1

7. Phosphoribosylformylglycinamidine synthase, EC 6.3.5.3
   ATP + N2-Formyl-N1-(5-phospho-D-ribosyl)glycinamide + L-Glutamine + H2O => ADP + 2-(Formamido)-N1-(5-phospho-D-ribosyl)acetamidine + L-Glutamate + H+ + Phosphate  (cytosol)
   Genes: WP_028584169.1 or WP_051305499.1

8. Phosphoribosylaminoimidazole synthase, EC 6.3.3.1
   ATP + 2-(Formamido)-N1-(5-phospho-D-ribosyl)acetamidine => ADP + 5-amino-1-(5-phospho-D-ribosyl)imidazole + 2 H+ + Phosphate  (cytosol)
   Genes: WP_028584103.1

9. Phosphoribosylaminoimidazole carboxylase, EC 6.3.4.18
   5-amino-1-(5-phospho-D-ribosyl)imidazole + ATP + Bicarbonate => 5-phosphoribosyl-5-carboxyaminoimidazole + ADP + H+ + Phosphate  (cytosol)
   Genes: WP_028583535.1

10. Phosphoribosylaminoimidazole carboxylase (mutase rxn), EC 5.4.99.18
   5-amino-1-(5-phospho-D-ribosyl)imidazole-4-carboxylate <=> 5-phosphoribosyl-5-carboxyaminoimidazole  (cytosol)
   Genes: WP_028583535.1

11. Aspartate carbamoyltransferase, EC 2.1.3.2
   L-Aspartate + Carbamoyl phosphate => N-Carbamoyl-L-aspartate + H+ + Phosphate  (cytosol)
   Genes: WP_028585667.1

12. Dihydroorotase, EC 3.5.2.3
   (S)-Dihydroorotate + H2O <=> N-Carbamoyl-L-aspartate + H+  (cytosol)
   Genes: WP_028583504.1 or WP_028585666.1

13. CTP synthase (glutamine), EC 6.3.4.2
   ATP + L-Glutamine + H2O + UTP => ADP + CTP + L-Glutamate + 2 H+ + Phosphate  (cytosol)
   Genes: WP_028583633.1

14. Dihydroorotic acid (menaquinone-8)
   (S)-Dihydroorotate + Menaquinone 8 => Menaquinol 8 + Orotate  (cytosol)
   Genes: WP_028584124.1 and WP_035245911.1

15. Orotate phosphoribosyltransferase, EC 2.4.2.10
   Orotidine 5'-phosphate + Diphosphate <=> Orotate + 5-Phospho-alpha-D-ribose 1-diphosphate  (cytosol)
   Genes: WP_028584674.1

16. Glutamine phosphoribosyldiphosphate amidotransferase, EC 2.4.2.14
   L-Glutamine + H2O + 5-Phospho-alpha-D-ribose 1-diphosphate => L-Glutamate + Diphosphate + 5-Phospho-beta-D-ribosylamine  (cytosol)
   Genes: WP_035247782.1

17. Phosphoribosylglycinamide synthase, EC 6.3.4.13
   ATP + Glycine + 5-Phospho-beta-D-ribosylamine <=> ADP + N1-(5-Phospho-D-ribosyl)glycinamide + H+ + Phosphate  (cytosol)
   Genes: WP_028584492.1

18. IMP dehydrogenase, EC 1.1.1.205
   H2O + IMP + NAD+ => H+ + NADH + Xanthosine 5'-phosphate  (cytosol)
   Genes: WP_028584796.1 or WP_028585703.1

19. GMP synthase, EC 6.3.5.2
   ATP + Ammonium + Xanthosine 5'-phosphate => AMP + GMP + 2 H+ + Diphosphate  (cytosol)
   Genes: WP_028585704.1 or WP_028585720.1

20. GMP synthase, EC 6.3.5.2
   ATP + L-Glutamine + H2O + Xanthosine 5'-phosphate => AMP + L-Glutamate + GMP + 2 H+ + Diphosphate  (cytosol)
   Genes: WP_028585704.1 or WP_028585720.1

21. Orotidine-5'-phosphate decarboxylase, EC 4.1.1.23
   H+ + Orotidine 5'-phosphate => CO2 + UMP  (cytosol)
   Genes: WP_028583813.1

22. Phosphoribosylaminoimidazolesuccinocarboxamide synthase, EC 6.3.2.6
   5-amino-1-(5-phospho-D-ribosyl)imidazole-4-carboxylate + L-Aspartate + ATP => (S)-2-[5-Amino-1-(5-phospho-D-ribosyl)imidazole-4-carboxamido]succinate + ADP + H+ + Phosphate  (cytosol)
   Genes: WP_028584828.1

Subsystem: Purine and Pyrimidine Biosynthesis